# Chloroalkane and chloroalkene degradation - Candidatus Planktophila versatilis
KEGG pathway pvs00625
Organism: Candidatus Planktophila versatilis (Prokaryotes > Bacteria > Actinomycetota > Planktophila)
The steps and any description are KEGG's general ones. This genome's genes are matched to them by orthology.
Class: Metabolism > Xenobiotics biodegradation and metabolism

[Reactions]
  Chloroacetaldehyde => Chloroacetic acid. Chloroacetaldehyde + NAD+ + H2O <=> Chloroacetic acid + NADH + H+ (R05286, EC 1.2.1.3). Catalysed by aldehyde dehydrogenase (NAD+): A1sIA79_05095.
  trans-3-Chloroallyl aldehyde => trans-3-Chloroacrylic acid. trans-3-Chloroallyl aldehyde + H2O <=> trans-3-Chloroacrylic acid + 2 H+ (R05237, EC 1.2.1.3). Catalysed by aldehyde dehydrogenase (NAD+): A1sIA79_05095.
  cis-3-Chloroallyl aldehyde => cis-3-Chloroacrylic acid. cis-3-Chloroallyl aldehyde + H2O <=> cis-3-Chloroacrylic acid + 2 H+ (R05238, EC 1.2.1.3). Catalysed by aldehyde dehydrogenase (NAD+): A1sIA79_05095.
